Clusters of the STRING functional association network
Organism: Candida tropicalis MYA-3404

Microbody membrane, and Mpv17/PMP22: CTRG_00008, CTRG_00123, CTRG_00541, CTRG_00740, CTRG_00753, CTRG_01043, CTRG_01296, CTRG_01462, CTRG_01786, CTRG_01787, CTRG_01903, CTRG_01904, CTRG_02480, CTRG_02512, CTRG_02592, CTRG_02756, CTRG_02393, CTRG_03096, CTRG_03441, CTRG_04165, CTRG_04232, CTRG_04869, CTRG_05205, CTRG_05897, CTRG_05964, CTRG_06148
Yip1 domain, and Integral component of Golgi membrane: CTRG_00598, CTRG_01354, CTRG_03363, CTRG_03573, CTRG_05615, CTRG_06070
Mixed, incl. Transport of organic anions, and Phosphoglycerate mutase family: CTRG_00140, CTRG_00205, CTRG_00238, CTRG_00559, CTRG_00652, CTRG_00844, CTRG_02097, CTRG_02586, CTRG_02587, CTRG_02612, CTRG_02737, CTRG_03020, CTRG_03028, CTRG_02195, CTRG_02331, CTRG_02408, CTRG_03730, CTRG_03898, CTRG_04069, CTRG_04076, CTRG_04189, CTRG_04240, CTRG_04557, CTRG_05061, CTRG_05360, CTRG_05361, CTRG_05362, CTRG_05559, CTRG_05560, CTRG_05671, CTRG_05672, CTRG_05673, CTRG_05674, CTRG_05833, CTRG_05953
Mixed, incl. Transport of organic anions, and Phosphoglycerate mutase family: CTRG_00140, CTRG_00559, CTRG_00652, CTRG_00844, CTRG_02586, CTRG_02587, CTRG_02612, CTRG_02737, CTRG_03020, CTRG_02331, CTRG_03730, CTRG_03898, CTRG_04189, CTRG_04240, CTRG_04557, CTRG_05559, CTRG_05560, CTRG_05833, CTRG_05953
Mixed, incl. Phosphoglycerate mutase family, and Borate efflux transmembrane transporter activity: CTRG_00559, CTRG_00652, CTRG_02586, CTRG_02587, CTRG_02612, CTRG_02737, CTRG_03020, CTRG_02331, CTRG_03730, CTRG_05833
Mixed, incl. Borate efflux transmembrane transporter activity, and Glycoside hydrolase-type carbohydrate-binding: CTRG_00559, CTRG_00652, CTRG_02586, CTRG_02737, CTRG_02331
Transport of organic anions: CTRG_00140, CTRG_04189, CTRG_04240, CTRG_04557, CTRG_05953
Microbody membrane: CTRG_00008, CTRG_00123, CTRG_00541, CTRG_00740, CTRG_00753, CTRG_01043, CTRG_01296, CTRG_01462, CTRG_02480, CTRG_02512, CTRG_02592, CTRG_02756, CTRG_02393, CTRG_03096, CTRG_03441, CTRG_04165, CTRG_04869, CTRG_05205, CTRG_05897, CTRG_05964, CTRG_06148
Mixed, incl. RMND1/Sif2-Sif3/Mrx10, DUF155, and Phosphoglycerate mutase family: CTRG_00205, CTRG_00238, CTRG_02097, CTRG_03028, CTRG_02195, CTRG_02408, CTRG_04069, CTRG_04076, CTRG_05061, CTRG_05671, CTRG_05672, CTRG_05673, CTRG_05674
RMND1/Sif2-Sif3/Mrx10, DUF155, and Nuclear MIS12/MIND complex: CTRG_00205, CTRG_02097, CTRG_03028, CTRG_02195, CTRG_02408, CTRG_05061
Protein targeting to peroxisome: CTRG_00008, CTRG_00123, CTRG_00541, CTRG_01296, CTRG_01462, CTRG_02512, CTRG_02756, CTRG_03096, CTRG_04165, CTRG_04869, CTRG_05964, CTRG_06148
Peptidase M18, and Phosphoglycerate mutase family: CTRG_04069, CTRG_04076, CTRG_05671, CTRG_05672, CTRG_05673
Protein import into peroxisome matrix, docking, and Receptor recycling: CTRG_00123, CTRG_00541, CTRG_01462, CTRG_02512, CTRG_04869, CTRG_05964
Mixed, incl. ACP-like superfamily, and Regulation of translation: CTRG_00188, CTRG_00189, CTRG_03509, CTRG_04244, CTRG_05690
Fatty acid transport, and Host cell: CTRG_00432, CTRG_00476, CTRG_02813, CTRG_04180, CTRG_04181
Cellular respiration, and NFACT, RNA-binding domain: CTRG_00838, CTRG_02057, CTRG_01196, CTRG_02761, CTRG_02966, CTRG_03021, CTRG_04000, CTRG_04119, CTRG_04771, CTRG_04823, CTRG_04857, CTRG_04961, CTRG_05398
NADH dehydrogenase complex, and Cellular respiration: CTRG_00838, CTRG_02057, CTRG_03021, CTRG_04000, CTRG_04771, CTRG_04857, CTRG_04961
Fatty acid transmembrane transport, and NAD transport: CTRG_00753, CTRG_01043, CTRG_02480, CTRG_03441, CTRG_05205
Mixed, incl. Histone lysine methylation, and Structural constituent of chromatin: CTRG_00449, CTRG_00491, CTRG_00504, CTRG_00623, CTRG_00675, CTRG_00676, CTRG_00749, CTRG_01004, CTRG_01944, CTRG_01962, CTRG_02012, CTRG_01229, CMC4, CTRG_01572, CTRG_02492, CTRG_02624, CTRG_02625, CTRG_02639, CTRG_02684, CTRG_02910, CTRG_02914, CTRG_02231, CTRG_03241, CTRG_04399, CTRG_04606, CTRG_04709, CTRG_04741, CTRG_04788, CTRG_04929, CTRG_05452, CTRG_05645, CTRG_05719, CTRG_05769, CTRG_05818, CTRG_06003, CTRG_06096
Histone lysine methylation, and Structural constituent of chromatin: CTRG_00449, CTRG_00504, CTRG_00623, CTRG_00675, CTRG_00676, CTRG_01004, CTRG_01944, CTRG_02012, CTRG_01229, CMC4, CTRG_02492, CTRG_02624, CTRG_02625, CTRG_02639, CTRG_02684, CTRG_02910, CTRG_02914, CTRG_02231, CTRG_03241, CTRG_04399, CTRG_04606, CTRG_04709, CTRG_04741, CTRG_04788, CTRG_04929, CTRG_05452, CTRG_05645, CTRG_05719, CTRG_05769, CTRG_05818, CTRG_06096
Histone lysine methylation, and Nucleosome core: CTRG_00449, CTRG_00504, CTRG_00675, CTRG_00676, CTRG_01004, CTRG_02012, CMC4, CTRG_02624, CTRG_02625, CTRG_02914, CTRG_02231, CTRG_03241, CTRG_04399, CTRG_04606, CTRG_04741, CTRG_04788, CTRG_04929, CTRG_05452, CTRG_05645, CTRG_05719, CTRG_05818, CTRG_06096
Nucleosome core, and Set1C/COMPASS complex: CTRG_00449, CTRG_00504, CTRG_00675, CTRG_00676, CTRG_02624, CTRG_02625, CTRG_02914, CTRG_04399, CTRG_04741, CTRG_04788, CTRG_05452, CTRG_05645, CTRG_05719, CTRG_06096
Nucleosome core: CTRG_00449, CTRG_00675, CTRG_02624, CTRG_02625, CTRG_05645
Set1C/COMPASS complex: CTRG_02914, CTRG_04399, CTRG_04788, CTRG_05719, CTRG_06096
Histone H3, and Centromere complex assembly: CTRG_02492, CTRG_02639, CTRG_02684, CTRG_02910, CTRG_04709
INO80-type complex, and H4 histone acetyltransferase complex: CTRG_00034, CTRG_00377, CTRG_00382, CTRG_00522, CTRG_00936, CTRG_01033, CTRG_01074, CTRG_01945, CTRG_02063, CTRG_02107, CTRG_01104, CTRG_01105, CTRG_01114, CTRG_01191, CTRG_01272, CTRG_01439, CTRG_01699, CTRG_01847, CTRG_02882, CTRG_02198, CTRG_02295, CTRG_03164, CTRG_03327, CTRG_03626, CTRG_03736, CTRG_03739, CTRG_03773, CTRG_03807, CTRG_03834, CTRG_04468, CTRG_05116, CTRG_05409, CTRG_05742, CTRG_06195, CTRG_06230, CTRG_06244
INO80-type complex, and Piccolo NuA4 histone acetyltransferase complex: CTRG_00034, CTRG_00377, CTRG_00382, CTRG_00522, CTRG_01033, CTRG_01074, CTRG_01945, CTRG_02107, CTRG_01114, CTRG_01191, CTRG_01272, CTRG_01439, CTRG_01699, CTRG_02882, CTRG_02198, CTRG_03164, CTRG_03327, CTRG_03626, CTRG_03736, CTRG_03739, CTRG_03773, CTRG_03807, CTRG_04468, CTRG_05116, CTRG_05409, CTRG_05742, CTRG_06195, CTRG_06230
H4 histone acetyltransferase complex, and Histone exchange: CTRG_00034, CTRG_00377, CTRG_01033, CTRG_01074, CTRG_01114, CTRG_01191, CTRG_01272, CTRG_01699, CTRG_02882, CTRG_03164, CTRG_03327, CTRG_03736, CTRG_03739, CTRG_03773, CTRG_05116, CTRG_05409, CTRG_06195, CTRG_06230
Histone H4 acetylation: CTRG_01033, CTRG_01074, CTRG_03164, CTRG_03736, CTRG_06195, CTRG_06230
Swr1 complex: CTRG_00034, CTRG_01699, CTRG_03327, CTRG_03773, CTRG_05116
Ino80 complex: CTRG_00382, CTRG_01945, CTRG_02107, CTRG_03626, CTRG_03807, CTRG_04468
Regulation of TP53 Activity through Acetylation, and PWWP domain: CTRG_00936, CTRG_02063, CTRG_01847, CTRG_02295, CTRG_03834, CTRG_06244
Mixed, incl. SLIDE domain, and Isw1 complex: CTRG_01052, CTRG_01747, CTRG_02604, CTRG_02804, CTRG_02179, CTRG_02230, CTRG_02308, CTRG_03994, CTRG_04563, CTRG_04895, CTRG_06068
SLIDE domain, and Isw1 complex: CTRG_01052, CTRG_01747, CTRG_02804, CTRG_02230, CTRG_03994
Histone deacetylation, and Negative regulation of heterochromatin assembly: CTRG_00137, CTRG_00164, CTRG_00192, CTRG_00215, CTRG_00673, CTRG_00823, CTRG_01991, CTRG_02111, CTRG_01468, CTRG_01515, CTRG_01561, CTRG_01566, CTRG_01820, CTRG_02821, CTRG_03027, CTRG_03223, CTRG_03505, CTRG_03690, CTRG_03902, CTRG_04257, CTRG_04396, CTRG_04776, CTRG_05018, CTRG_05051, CTRG_05189, CTRG_05503, CTRG_05536, CTRG_05635
Histone deacetylation, and Set3 complex: CTRG_00164, CTRG_00192, CTRG_00673, CTRG_00823, CTRG_01991, CTRG_01515, CTRG_01561, CTRG_01820, CTRG_02821, CTRG_03027, CTRG_03223, CTRG_03505, CTRG_03690, CTRG_03902, CTRG_04776, CTRG_05018, CTRG_05051, CTRG_05189, CTRG_05503, CTRG_05635
Histone deacetylation, and Histone deacetylase domain: CTRG_00164, CTRG_00192, CTRG_00673, CTRG_00823, CTRG_01991, CTRG_01515, CTRG_01561, CTRG_01820, CTRG_03027, CTRG_03902, CTRG_04776, CTRG_05051, CTRG_05189, CTRG_05635
Rpd3S/Clr6-CII complex, and HDACs deacetylate histones: CTRG_00673, CTRG_00823, CTRG_01820, CTRG_04776, CTRG_05051, CTRG_05189, CTRG_05635
Set3 complex: CTRG_02821, CTRG_03223, CTRG_03505, CTRG_03690, CTRG_05018, CTRG_05503
Negative regulation of heterochromatin assembly, and Sds3-like: CTRG_00215, CTRG_02111, CTRG_01468, CTRG_01566, CTRG_05536
